(S)-3-hydroxy-3-methylglutaryl-CoA degradation in Allobrachymonas denitrificans DSM 15123

Class: Metabolic intermediate metabolism. Proteins placed by automatic annotation (unreviewed entries).

Sub-pathway: acetoacetate from (S)-3-hydroxy-3-methylglutaryl-CoA
Step 1 of 1: hydroxymethylglutaryl-CoA lyase (EC 4.1.3.4). Genes: SAMN02745977_00435 (A0A1H8DSF6)
  (3S)-3-hydroxy-3-methylglutaryl-CoA = acetoacetate + acetyl-CoA [RHEA:24404]
